L-phenylalanine biosynthesis in Endozoicomonas numazuensis

Class: Amino-acid biosynthesis. Proteins placed by automatic annotation (unreviewed entries).

Sub-pathway: phenylpyruvate from prephenate
Step 1 of 1: prephenate dehydratase (EC 4.2.1.51); chorismate mutase (EC 5.4.99.5). Genes: GZ78_08750 (A0A081NH37)
  prephenate + H(+) = 3-phenylpyruvate + CO2 + H2O [RHEA:21648]
  chorismate = prephenate [RHEA:13897]
